EMBL GEMs Allofustis seminis DSM 15817: Reactions with no subsystem
Organism: Allofustis seminis DSM 15817
10 reactions and 8 genes.

1. Glutaredoxin reductase (GRXR), EC 1.8.4.2
   Glutaredoxin (oxidized) + 2 Reduced glutathione -> Glutaredoxin (reduced) + Oxidized glutathione  (cytosol)
   Genes: WP_018659327.1

2. SCYSSL (SCYSSL_1)
   2 Reduced glutathione + S-Sulfo-L-cysteine <-> L-Cysteine + Oxidized glutathione + H+ + Sulfite  (cytosol)

3. Biomass reaction (Growth)
   0.000215957 10-Formyltetrahydrofolate + 0.497466 L-Alanine + 0.000215957 S-Adenosyl-L-methionine + 0.286451 L-Arginine + 0.233442 L-Asparagine + 0.233442 L-Aspartate + 52.4155 ATP + 0.00504062 Calcium + 0.00504062 Chloride + 0.000557809 CoA + 9.68419e-05 Co2+ + 0.129292 CTP + 0.000686609 Cu2+ + 0.0886878 L-Cysteine + 0.0253397 DATP + 0.0261638 DCTP + 0.0261638 DGTP + 0.0253397 DTTP + 0.000215957 FAD + 0.00650293 Fe2+ + 0.00756142 Fe3+ + 0.254849 L-Glutamine + 0.254849 L-Glutamate + 0.59329 Glycine + 0.208303 GTP + 47.0666 H2O + 0.0917461 L-Histidine + 0.281354 L-Isoleucine + 0.189029 Potassium + 0.436303 L-Leucine + 0.332324 L-Lysine + 0.148832 L-Methionine + 0.00840103 Magnesium + 0.000215957 5,10-Methylenetetrahydrofolate + 0.000669178 Mn2+ + 9.68419e-05 Menaquinol 8 + 0.00177318 NAD+ + 0.000432883 NADP+ + 0.179414 L-Phenylalanine + 0.214074 L-Proline + 0.000215957 Pyridoxal 5'-phosphate + 0.000215957 Riboflavin + 0.208977 L-Serine + 0.004201 Sulfate + 0.000215957 5,6,7,8-Tetrahydrofolate + 0.000215957 Thiamine diphosphate + 0.245675 L-Threonine + 0.0550478 L-Tryptophan + 0.133541 L-Tyrosine + 0.0968419 Undecaprenyl-diphospho-N-acetylmuramoyl-(N-acetylglucosamine)-L-ala-D-glu-meso-2,6-diaminopimeloyl-D-ala-D-ala + 0.139553 UTP + 0.409798 L-Valine + 0.000330231 Zinc -> 52.2462 ADP + 52.2462 H+ + 52.242 Phosphate + 0.749462 Diphosphate  (cytosol)

4. Hydroxymethylglutaryl CoA synthase (ir) (HMGCOASi), EC 2.3.3.10
   Acetoacetyl-CoA + Acetyl-CoA + H2O -> CoA + H+ + Hydroxymethylglutaryl CoA  (cytosol)
   Genes: WP_018659028.1

5. Hydroxymethylglutaryl CoA reductase (ir) (HMGCOARi), EC 1.1.1.34
   2 H+ + 2 NADPH + Hydroxymethylglutaryl CoA -> CoA + 2 NADP+ + R Mevalonate  (cytosol)
   Genes: WP_018659031.1

6. IMP cyclohydrolase (ICH), EC 3.5.4.10
   5-Formamido-1-(5-phospho-D-ribosyl)imidazole-4-carboxamide -> H2O + IMP  (cytosol)
   Genes: WP_018659650.1

7. Nicotinate phosphoribosyltransferase (NCTPPRT)
   Nicotinate D-ribonucleotide + Diphosphate <-> H+ + Nicotinate + 5-Phospho-alpha-D-ribose 1-diphosphate  (cytosol)
   Genes: WP_018659598.1

8. Phosphoglycerate mutase (PGM_1), EC 5.4.2.12
   3-Phospho-D-glycerate <-> D-Glycerate 2-phosphate  (cytosol)
   Genes: WP_018659361.1 or WP_018659366.1

9. Cystathionine b lyase (CYSTL_1)
   H2O + L Cystathionine -> L-Homocysteine + Ammonium + Pyruvate  (cytosol)
   Genes: WP_018659781.1

10. Cystathionine b synthase (CYSTS_2)
   L-Homocysteine + L-Serine -> H2O + L Cystathionine  (cytosol)